Organism: Thermodesulfobacterium geofontis OPF15, genome GCF_000215975.1 (Thermodesulfobacteriota); 10 of 16 orthologous groups of one pathway present.

- RsmA, 16S rRNA A1518 and A1519 N6-dimethyltransferase RsmA/KsgA/DIM1 (COG0030; EC 2.1.1.182): TOPB45_RS03420 (WP_013909457.1, 245 aa)
  adenosine(1518)/adenosine(1519) in 16S rRNA + 4 S-adenosyl-L-methionine = N(6)-dimethyladenosine(1518)/N(6)-dimethyladenosine(1519) in 16S rRNA + 4 S-adenosyl-L-homocysteine + 4 H(+)
- RsmB, 16S rRNA C967 or C1407 C5-methylase, RsmB/RsmF family (COG0144; EC 2.1.1.176): TOPB45_RS01620 (WP_013909121.1, 460 aa), TOPB45_RS06560 (WP_013910049.1, 316 aa)
  cytidine(967) in 16S rRNA + S-adenosyl-L-methionine = 5-methylcytidine(967) in 16S rRNA + S-adenosyl-L-homocysteine + H(+)
- RsmD, 16S rRNA G966 N2-methylase RsmD (COG0742; EC 2.1.1.171): TOPB45_RS01190 (WP_013909046.1, 185 aa)
  guanosine(966) in 16S rRNA + S-adenosyl-L-methionine = N(2)-methylguanosine(966) in 16S rRNA + S-adenosyl-L-homocysteine + H(+)
- RsmE, 16S rRNA U1498 N3-methylase RsmE (COG1385; EC 2.1.1.193): TOPB45_RS00940 (WP_013908998.1, 248 aa)
  uridine(1498) in 16S rRNA + S-adenosyl-L-methionine = N(3)-methyluridine(1498) in 16S rRNA + S-adenosyl-L-homocysteine + H(+)
- RmsH, 16S rRNA C1402 N4-methylase RsmH (COG0275; EC 2.1.1.199): TOPB45_RS04820 (WP_236608007.1, 269 aa)
  cytidine(1402) in 16S rRNA + S-adenosyl-L-methionine = N(4)-methylcytidine(1402) in 16S rRNA + S-adenosyl-L-homocysteine + H(+)
- RsmI, 16S rRNA C1402 (ribose-2'-O) methylase RsmI (COG0313; EC 2.1.1.198): TOPB45_RS02005 (WP_013909194.1, 278 aa)
  cytidine(1402) in 16S rRNA + S-adenosyl-L-methionine = 2'-O-methylcytidine(1402) in 16S rRNA + S-adenosyl-L-homocysteine + H(+)
- RimM, 16S rRNA maturation factor RimM (COG0806): TOPB45_RS03680 (WP_013909510.1, 171 aa)
- RsuA, 16S rRNA U516 or 23S rRNA U2605 pseudouridylate synthase RsuA (COG1187; EC 5.4.99.19): TOPB45_RS05800 (WP_013909909.1, 239 aa), TOPB45_RS05910 (WP_013909931.1, 254 aa)
  uridine(516) in 16S rRNA = pseudouridine(516) in 16S rRNA
- YbeY, 16S rRNA maturation RNase YbeY (COG0319): TOPB45_RS07405 (WP_013910216.1, 403 aa)
- RlmE, 16S rRNA U1369 methylase RlmE/FtsJ (COG0293): TOPB45_RS00665 (WP_013908947.1, 202 aa)
Not found in this genome: RsmC (COG2813), RsmG (COG0357), IMP4 (COG2136), Nop10 (COG2260), Tsr3 (COG2042), GAR1 (COG3277)

Pathway or system: 16S rRNA modification.
